Pcoprophilum (Penicillium-GEMs): adenosylcobalamin biosynthesis II (aerobic)
Organism: Penicillium coprophilum
8 reactions and 6 genes.
The model file names no subsystems; reactions are grouped by the subsystem or pathway that their identifiers have in BiGG, VMH, KEGG or MetaCyc, so a group may be only a fragment of its pathway.

1. no name GSAAMINOTRANS-ENZRXN (GSAAMINOTRANS-RXN)
   (S)-4-amino-5-oxopentanoate => 5-aminolevulinate  (CCO-CYTOSOL)
   Genes: PENSP1T00000001250

2. no name ENZRXN-11916 (PORPHOBILSYNTH-RXN)
   2 5-aminolevulinate => 2 H2O + porphobilinogen + H+  (CCO-CYTOSOL)
   Genes: PENSP1T00000005860

3. no name OHMETHYLBILANESYN-ENZRXN (OHMETHYLBILANESYN-RXN)
   H2O + 4 porphobilinogen => preuroporphyrinogen + 4 ammonium  (CCO-CYTOSOL)
   Genes: PENSP1T00000000892

4. no name ENZRXN66-1613 (UROGENIIISYN-RXN)
   preuroporphyrinogen => uroporphyrinogen-III + H2O  (CCO-CYTOSOL)
   Genes: PENSP1T00000007767

5. SirA (UROPORIIIMETHYLTRANSA-RXN)
   uroporphyrinogen-III + S-adenosyl-L-methionine => precorrin-1 + S-adenosyl-L-homocysteine + H+  (CCO-CYTOSOL)
   Genes: PENSP1T00000000057

6. uroporphyrin-III C-methyltransferase (incorrect) (RXN-8675)
   precorrin-1 + S-adenosyl-L-methionine => precorrin-2 + S-adenosyl-L-homocysteine  (CCO-CYTOSOL)
   Genes: PENSP1T00000000057

7. no name GLURS-ENZRXN (GLURS-RXN)
   a tRNAglu + ATP + L-glutamate => AMP + diphosphate + an L-glutamyl-[tRNAGlu]  (CCO-CYTOSOL)
   Genes: PENSP1T00000005882

8. no name ENZRXNQT-6167 (RIBOFLAVINKIN-RXN)
   riboflavin + ATP => ADP + H+ + FMN  (CCO-CYTOSOL)

Genes: PENSP1T00000001250, PENSP1T00000005882, PENSP1T00000005860, PENSP1T00000000892, PENSP1T00000000057, PENSP1T00000007767